Cysteine and methionine metabolism in Corynebacterium macginleyi
Subsystem of 38290.32 (emmamglass/ProbioticsAndWomensHealth), a genome-scale metabolic model of Corynebacterium macginleyi. It holds 24 reactions and 23 genes.
The model file names no subsystems; reactions are grouped by the subsystem or pathway that their identifiers have in BiGG, VMH, KEGG or MetaCyc, so a group may be only a fragment of its pathway.
Gene identifiers with a prefix, such as cmin:NCTC10288_01021, appear to be sequence matches in KEGG and can belong to other species.

- L-Serine ⇌ Dehydroalanine + H2O in the cytosol. L-Serine hydro-lyase (deaminating) (EC 4.3.1.17), encoded by cmin:NCTC10288_01021 or ccj:UL81_06530.
- Succinyl-CoA + L-Homoserine → O-Succinyl-L-homoserine + CoA in the cytosol. Homoserine O-Succinyltransferase (EC 2.3.1.46), encoded by cstr:CBE89_11100 or ssyi:EKG83_28255.
- H2O + O-Succinyl-L-homoserine → NH3 + Succinate + H+ + 2-Oxobutyrate in the cytosol. METBALT-RXN (EC 2.5.1.48, 4.3.1.-), encoded by camg:CAMM_10275.
- L-Cysteine + O-Succinyl-L-homoserine → Succinate + H+ + (2R)-2-azaniumyl-4-{[(2R)-2-azaniumyl-2-carboxylatoethyl]sulfanyl}butanoate in the cytosol. O-Succinylhomoserine (Thiol)-Lyase (EC 2.5.1.48, 4.2.99.9), encoded by camg:CAMM_10275.
- (2R)-2-azaniumyl-4-{[(2R)-2-azaniumyl-2-carboxylatoethyl]sulfanyl}butanoate + H2O → NH3 + Pyruvate + Homocysteine in the cytosol. Beta-cystathionase (EC 4.4.1.8), encoded by cstr:CBE89_04260.
- Mercaptopyruvate + Sulfite ⇌ Pyruvate + H2S2O3 in the cytosol. 3-Mercaptopyruvate:cyanide sulfurtransferase (EC 2.8.1.2), encoded by cstr:CBE89_10800 or bri:FDF13_08965 or ccj:UL81_10370.
- L-Cystine + H2O ⇌ Thiocysteine + NH3 + Pyruvate in the cytosol. L-Cystine L-Cysteine-Lyase (Deaminating) (EC 4.4.1.1, 4.4.1.8), encoded by cstr:CBE89_04260.
- 5-Methyltetrahydropteroyltri-L-glutamate + Homocysteine → Tetrahydropteroyltri-L-glutamate + L-Methionine in the cytosol. 5-Methyltetrahydropteroyltriglutamate---Homocysteine S-Methyltransferase (EC 2.1.1.14), encoded by csx:CSING_00105.
- H2O + ATP + L-Methionine → Phosphate + PPi + S-Adenosyl-L-methionine + H+ in the cytosol. Methionine Adenosyltransferase (EC 2.5.1.6), encoded by cstr:CBE89_07585.
- DNA cytosine + S-Adenosyl-L-methionine ⇌ DNA 5-methylcytosine + S-Adenosyl-homocysteine + H+ in the cytosol. DNA (cytosine-5-)-methyltransferase (EC 2.1.1.37), encoded by ank:AnaeK_3948 or echg:FY206_05140 or plk:CIK06_12005 or aeq:AEQU_2084.
- H2O + S-Adenosyl-homocysteine ⇌ S-Ribosylhomocysteine + Adenine in the cytosol. S-Adenosyl-L-homocysteine homocysteinylribohydrolase (EC 3.2.2.9), encoded by cfc:CFLV_11545.
- H2O + 5-Methylthioadenosine ⇌ 5-Methylthio-D-ribose + Adenine in the cytosol. 5'-methylthioadenosine nucleosidase (EC 3.2.2.16, 3.2.2.9), encoded by cfc:CFLV_11545.
- S-Ribosylhomocysteine → N-(3-Oxododecanoyl)homoserine lactone + Homocysteine in the cytosol. S-(5-deoxy-D-ribos-5-yl)-L-homocysteine homocysteine-lyase[(4S)-4,5-dihydroxypentan-2,3-dione-forming] (EC 4.4.1.21), encoded by car:cauri_0275.
- 5-Methyltetrahydrofolate + Homocysteine ⇌ L-Methionine + Tetrahydrofolate in the cytosol. 5-Methyltetrahydrofolate:L-homocysteine S-methyltransferase (EC 2.1.1.13), no gene assigned.
- Acetyl-CoA + L-Homoserine → O-Acetyl-L-homoserine + CoA in the cytosol. Acetyl-CoA:L-homoserine O-acetyltransferase (EC 2.3.1.31), encoded by cstr:CBE89_11100 or ssyi:EKG83_28255.
- H2S + O-Acetyl-L-homoserine → Acetate + Homocysteine in the cytosol. O-Acetyl-L-Homoserine:Hydrogen Sulfide S-(3-Amino-3-Carboxypropyl)Transferase (EC 2.5.1.49, 4.2.99.10), encoded by cmin:NCTC10288_02036.
- L-Cysteine + O-Acetyl-L-homoserine → Acetate + H+ + Cystathionine in the cytosol. O-Acetyl-L-Homoserine Succinate-Lyase (Adding Cysteine) (EC 2.5.1.48), encoded by camg:CAMM_10275.
- Acetyl-CoA + L-Serine ⇌ CoA + O-Acetyl-L-serine in the cytosol. Serine Acetyltransferase (EC 2.3.1.30), encoded by csp:WM42_1880.
- H2S + O-Acetyl-L-serine → Acetate + L-Cysteine in the cytosol. Cysteine Synthase (EC 2.5.1.47, 2.5.1.65), encoded by csp:WM42_1881.
- H2O + L-Cysteine → NH3 + Pyruvate + H+ + H2S in the cytosol. L-Cysteine Hydrogen-Sulfide-Lyase (Deaminating; Pyruvate-Forming) (EC 4.1.99.1, 4.4.1.1, 4.4.1.28), encoded by cstr:CBE89_04260.
- (2R)-3-Sulfolactate + NAD ⇌ 3-Sulfopyruvate + NADH + H+ in the cytosol. (R)-2-hydroxyacid:NAD+ oxidoreductase (EC 1.1.1.272, 1.1.1.337), encoded by cmin:NCTC10288_00559.
- 3-Mercaptolactate + NAD ⇌ NADH + H+ + Mercaptopyruvate in the cytosol. 3-Mercaptolactate:NAD+ oxidoreductase (EC 1.1.1.27), encoded by ccj:UL81_10905.
- Putrescine + S-Adenosylmethioninamine ⇌ 5-Methylthioadenosine + Spermidine + H+ in the cytosol. Putrescine Aminopropyltransferase (EC 2.5.1.16), encoded by odi:ODI_R0484.
- Spermine + H+ + 5-Methylthioadenosine ⇌ Spermidine + S-Adenosylmethioninamine in the cytosol. S-Adenosylmethioninamine:Spermidine 3-Aminopropyltransferase (EC 2.5.1.16, 2.5.1.22), encoded by odi:ODI_R0484.